L-phenylalanine degradation in Ascochyta rabiei

Class: Amino-acid degradation. Proteins placed by automatic annotation (unreviewed entries).

Sub-pathway: acetoacetate and fumarate from L-phenylalanine
Step 6 of 6: fumarylacetoacetase (EC 3.7.1.2). Genes: ST47_g9317 (A0A162Y2U9), ST47_g680 (A0A163LX14)
  4-fumarylacetoacetate + H2O = acetoacetate + fumarate + H(+) [RHEA:10244]

Not placed at a step:
Other members. Genes: ST47_g10013 (A0A162W1N1), ST47_g4330 (A0A163FSQ0), ST47_g1263 (A0A163LCE4), ST47_g679 (A0A163LWE1)
